1,6-anhydro-N-acetylmuramate degradation in Stanieria cyanosphaera PCC 7437

Class: Amino-sugar metabolism. Proteins placed by automatic annotation (unreviewed entries).

Member: anhydro-N-acetylmuramic acid kinase (EC 2.7.1.170). Genes: anmK (Sta7437_1380, K9XTF4)
  1,6-anhydro-N-acetyl-beta-muramate + ATP + H2O = N-acetyl-D-muramate 6-phosphate + ADP + H(+) [RHEA:24952]
